# Protein homeostasis > ubiquitin-proteasome system > 26S proteasome > 20S core particle > alpha-type components > component alpha type-7

Organism: Brachypodium distachyon
Source: MapMan bin assignment (PLAZA 5.0)

Genes assigned to this bin (1):
- LOC100838471 (proteasome subunit alpha type-3)

Identifier: 19.2.5.1.1.7
Parent bin: Protein homeostasis > ubiquitin-proteasome system > 26S proteasome > 20S core particle > alpha-type components
